Organism: Drosophila busckii. Proteins placed by automatic annotation (unreviewed entries).

Other members. Genes: Dbus_chrXg1472 (A0A0M4EK11)

Pathway: phosphatidylinositol signaling pathway (signal transduction) in Drosophila busckii.
